S-adenosyl-L-methionine biosynthesis in Nocardia tenerifensis

Class: Amino-acid biosynthesis. Proteins placed by automatic annotation (unreviewed entries).

Sub-pathway: S-adenosyl-L-methionine from L-methionine
Step 1 of 1: methionine adenosyltransferase (EC 2.5.1.6). Genes: metK (DFR70_116121, A0A318KEL0)
  L-methionine + ATP + H2O = S-adenosyl-L-methionine + phosphate + diphosphate [RHEA:21080]
